Gut microbiome atlas model msp_0552: Propanoate metabolism
Organism: unclassified Oscillospiraceae (metagenomic species pangenome msp_0552)
8 reactions.
The model file names no subsystems; reactions are grouped by the subsystem or pathway that their identifiers have in BiGG, VMH, KEGG or MetaCyc, so a group may be only a fragment of its pathway.

reaction | equation | compartment | EC | gene rule | PMID
rxn00289: (2S,3R)-3-Hydroxybutane-1,2,3-tricarboxylate pyruvate-lyase | Methylisocitrate => Pyruvate + Succinate | cytosol | 4.1.3.30 | - | -
rxn00675: Propinol adenylate:CoA ligase (AMP-forming) | CoA + Propionyladenylate => AMP + Propionyl-CoA | cytosol | 6.2.1.1, 6.2.1.17 | - | -
rxn00670: acetyl-CoA:phosphate acetyltransferase | Phosphate + H+ + Propionyl-CoA <=> CoA + Propionyl phosphate | cytosol | 2.3.1.8 | - | -
rxn00985: ATP:acetate phosphotransferase | ADP + Propionyl phosphate => ATP + H+ + Propionate | cytosol | 2.7.2.1, 2.7.2.15 | - | -
rxn00738: 1-Aminocyclopropane-1-carboxylate endolyase (deaminating) | H2O + 1-Aminocyclopropane-1-carboxylate => NH3 + 2-Oxobutyrate | cytosol | 3.5.99.7 | - | -
rxn00748: Glycerone-phosphate phospho-lyase | Glycerone-phosphate => Phosphate + H+ + 2-Oxopropanal | cytosol | 4.2.3.3 | - | -
rxn00986: Propanoate:CoA ligase (AMP-forming) | PPi + Propionyladenylate => ATP + H+ + Propionate | cytosol | 6.2.1.1, 6.2.1.17 | - | -
rxn01710: Propane-1,3-diol:NAD+ 1-oxidoreductase | NADH + H+ + Propanal => NAD + Optal | cytosol | 1.1.1.202 | - | -